Pathway: Two-component system - Gibbsiella quercinecans
KEGG pathway gqu02020
Organism: Gibbsiella quercinecans (Prokaryotes > Bacteria > Enterobacteria > Gibbsiella)
Projected from a reference pathway through KEGG orthologs, so not all of it need apply to this organism.
Class: Environmental Information Processing > Signal transduction

[Interactions and regulation (reference wiring, genes placed by orthology)]
  Key: -> activation, -| inhibition, => induced expression, =| repressed expression, --- binding, -+- dissociation, ..> indirect effect, -/- lost interaction, ... state change.
  Orthophosphate is linked to phoR (relation type not given)
  Nitrate/Nitrite is linked to AWC35_22185 [narX] (relation type not given)
  Magnesium cation is linked to AWC35_00890 [phoQ] (relation type not given)
  AWC35_00890 [phoQ] -> AWC35_00885 [phoP] (phosphorylation)
  Polymyxin B is linked to AWC35_00890 [phoQ] (relation type not given)
  Potassium cation is linked to envZ (relation type not given)
  envZ -> ompR (phosphorylation)
  ompR => AWC35_03940 [ompC]; AWC35_20295 [ompF]/AWC35_20845 [ompF]
  D-Glucose 6-phosphate is linked to AWC35_10910 [uhpC] (relation type not given)
  AWC35_10910 [uhpC] -> AWC35_10915 [uhpB]
  D-Glucose is linked to the complex of AWC35_19900 [rcsC] + rcsF (relation type not given)
  the complex of AWC35_19900 [rcsC] + rcsF -> AWC35_03950 [rcsD] (phosphorylation)
  AWC35_03950 [rcsD] -> rcsA (phosphorylation)
  AWC35_08385 [barA] -> sirA (phosphorylation)
  AWC35_06990 [sdiA] -> sirA
  Copper is linked to AWC35_16335 [cusS] (relation type not given)
  L-Noradrenaline/L-Adrenaline -> AWC35_16005 [qseC]
  AWC35_16005 [qseC] -> AWC35_16000 [qseB] (phosphorylation)
  Potassium cation -> AWC35_03005 [kdpD]
  AWC35_03005 [kdpD] -> AWC35_03000 [kdpE] (phosphorylation)
  AWC35_03000 [kdpE] => AWC35_03015 [kdpB]; kdpF
  Ubiquinone/Menaquinone/2-Demethylmenaquinone -| AWC35_14865 [arcB]
  Nitrogen is linked to glnL (relation type not given)
  glnL -> glnG (phosphorylation)
  glnG => glnA/AWC35_21105 [glnA]
  Succinate/(S)-Malate/L-Aspartate is linked to AWC35_19115 [dctB] (relation type not given)
  L-Noradrenaline/L-Adrenaline is linked to AWC35_16005 [qseC] (relation type not given)
  AWC35_16005 [qseC] -> AWC35_17505 [glrK] (indirect effect)
  AWC35_17505 [glrK] -> AWC35_17515 [glrR] (phosphorylation)
  Citrate is linked to AWC35_07805 [dpiB]/AWC35_17075 [dpiB] (relation type not given)
  AWC35_07805 [dpiB]/AWC35_17075 [dpiB] -> dpiA (phosphorylation)
  dpiA => AWC35_01490 [citC]/AWC35_07820 [citC]; AWC35_01480 [citE]/AWC35_07830 [citE]; AWC35_01475 [citF]/AWC35_07835 [citF]; AWC35_01470 [citX]/AWC35_07840 [citX]; AWC35_01465 [citG]; AWC35_01460 [citT]
  Fumarate is linked to AWC35_15050 [dcuS] (relation type not given)

[Genes]
  AWC35_04390: NAD-dependent malic enzyme [K00027; EC 1.1.1.38]
  AWC35_14300: NAD-dependent malic enzyme [K00027; EC 1.1.1.38]
  AWC35_13385: fumarate reductase [K00244; EC 1.3.5.1]
  AWC35_13380: fumarate reductase [K00245; EC 1.3.5.1]
  AWC35_13375: fumarate reductase [K00246]
  AWC35_13370: fumarate reductase [K00247]
  narZ (AWC35_22260): nitrate reductase [K00370; EC 1.7.5.1, 1.7.99.-]
  narH (AWC35_22265): nitrate reductase [K00371; EC 1.7.5.1, 1.7.99.-]
  narI (AWC35_22275): nitrate reductase [K00374; EC 1.7.5.1, 1.7.99.-]
  AWC35_05395: cyd operon protein YbgT [K00424; EC 7.1.1.7]
  AWC35_05405: cytochrome d terminal oxidase subunit 1 [K00425; EC 7.1.1.7]
  AWC35_05400: cytochrome d ubiquinol oxidase subunit 2 [K00426; EC 7.1.1.7]
  AWC35_09670: acetyl-CoA acetyltransferase [K00626; EC 2.3.1.9]
  AWC35_17985: acetyl-CoA acetyltransferase [K00626; EC 2.3.1.9]
  AWC35_15285: sucrase [K00692; EC 2.4.1.10]
  AWC35_16780: bifunctional uridylyltransferase/uridylyl-removing protein [K00990; EC 2.7.7.59]
  AWC35_17970: branched-chain amino acid dehydrogenase [K01034; EC 2.8.3.8, 2.8.3.9]
  AWC35_02605: alkaline phosphatase [K01077; EC 3.1.3.1]
  AWC35_15770: glutaminase A [K01425; EC 3.5.1.2]
  kdpF (AWC35_03025): potassium-transporting ATPase KdpF subunit [K01545]
  AWC35_03015: potassium-transporting ATPase subunit B [K01547; EC 7.2.2.6]
  AWC35_01475: citrate lyase subunit alpha [K01643; EC 2.8.3.10]
  AWC35_07835: citrate lyase subunit alpha [K01643; EC 2.8.3.10]
  AWC35_01480: citrate lyase subunit beta [K01644; EC 4.1.3.34]
  AWC35_07830: citrate lyase subunit beta [K01644; EC 4.1.3.34]
  AWC35_10770: UDP-N-acetyl glucosamine 2-epimerase [K01791; EC 5.1.3.14]
  AWC35_01490: [citrate [pro-3S]-lyase] ligase [K01910; EC 6.2.1.22]
  AWC35_07820: citrate (pro-3S)-lyase [K01910; EC 6.2.1.22]
  glnA (AWC35_11660): glutamine synthetase [K01915; EC 6.3.1.2]
  AWC35_21105: glutamine synthetase [K01915; EC 6.3.1.2]
  AWC35_04290: polysaccharide export protein Wza [K01991]
  AWC35_22210: polysaccharide export protein Wza [K01991]
  AWC35_06575: phosphate ABC transporter substrate-binding protein [K02040]
  AWC35_09630: hypothetical protein [K02040]
  AWC35_09635: hypothetical protein [K02040]
  AWC35_11440: phosphate ABC transporter substrate-binding protein [K02040]
  AWC35_07875: pilus assembly protein CpaF [K02283; EC 7.4.2.8]
  dnaA (AWC35_11355): chromosomal replication initiator protein [K02313]
  wecC (AWC35_10765): UDP-N-acetyl-D-mannosamine dehydrogenase [K02472; EC 1.1.1.336]
  AWC35_08390: serine endoprotease [K04771; EC 3.4.21.107]
  AWC35_01470: 2-(5'-triphosphoribosyl)-3'-dephospho CoA synthase [K05964; EC 2.7.7.61]
  AWC35_07840: apo-citrate lyase phosphoribosyl-dephospho-CoA transferase [K05964; EC 2.7.7.61]
  AWC35_01465: triphosphoribosyl-dephospho-CoA synthase [K05966; EC 2.4.2.52]
  rcsF (AWC35_16930): RcsF protein [K06080]
  AWC35_07710: 5-hydroxyisourate hydrolase [K07127; EC 3.5.2.17]
  AWC35_21010: iron dicitrate transport regulator FecR [K07165]
  AWC35_04540: fimbrial protein [K07347]
  AWC35_07155: hypothetical protein [K07347]
  AWC35_10565: hypothetical protein [K07347]
  AWC35_14385: fimbrial protein [K07347]
  AWC35_15090: fimbrial assembly protein [K07347]
  phoR (AWC35_06580): PAS domain-containing sensor histidine kinase [K07636; EC 2.7.13.3]
  AWC35_00890: sensor protein PhoQ [K07637; EC 2.7.13.3]
  envZ (AWC35_12760): osmolarity sensor protein [K07638; EC 2.7.13.3]
  AWC35_24130: sensor protein RstB [K07639; EC 2.7.13.3]
  cpxA (AWC35_12065): two-component sensor protein [K07640; EC 2.7.13.3]
  AWC35_18375: histidine kinase [K07642; EC 2.7.13.3]
  AWC35_16335: histidine kinase [K07644; EC 2.7.13.3]
  AWC35_16005: sensor protein QseC [K07645; EC 2.7.13.3]
  AWC35_03005: sensor protein KdpD [K07646; EC 2.7.13.3]
  AWC35_14865: aerobic respiration two-component sensor histidine kinase ArcB [K07648; EC 2.7.13.3]
  ompR (AWC35_12755): two-component system, OmpR family, phosphate regulon response regulator OmpR [K07659]
  AWC35_00885: two-component system response regulator [K07660]
  AWC35_16000: two-component system response regulator [K07666]
  AWC35_03000: two-component system response regulator [K07667]
  AWC35_22185: nitrate/nitrite sensor protein NarX [K07673; EC 2.7.13.3]
  AWC35_10915: histidine kinase [K07675; EC 2.7.13.3]
  AWC35_03950: tRNA(5-methylaminomethyl-2-thiouridylate) methyltransferase [K07676; EC 2.7.13.3]
  AWC35_19900: hybrid sensor histidine kinase/response regulator [K07677; EC 2.7.13.3]
  AWC35_08385: hybrid sensor histidine kinase/response regulator [K07678; EC 2.7.13.3]
  sirA (AWC35_20540): two-component system, NarL family, invasion response regulator UvrY [K07689]
  AWC35_07805: histidine kinase [K07700; EC 2.7.13.3]
  AWC35_17075: histidine kinase [K07700; EC 2.7.13.3]
  AWC35_15050: histidine kinase [K07701; EC 2.7.13.3]
  dpiA (AWC35_01495): two-component system, CitB family, response regulator CitB [K07702]
  dpiA (AWC35_07800): two-component system, CitB family, response regulator CitB [K07702]
  glnL (AWC35_11655): PAS domain-containing sensor histidine kinase [K07708; EC 2.7.13.3]
  AWC35_17505: histidine kinase [K07711; EC 2.7.13.3]
  glnG (AWC35_11650): two-component system, NtrC family, nitrogen regulation response regulator GlnG [K07712]
  AWC35_17515: response regulator GlrR [K07715]
  rcsA (AWC35_02630): helix-turn-helix transcriptional regulator [K07781]
  AWC35_06990: LuxR family transcriptional regulator [K07782]
  AWC35_10910: MFS transporter [K07783]
  AWC35_19540: cation transporter [K07787]
  AWC35_02835: multidrug transporter [K07788]
  AWC35_18390: multidrug transporter [K07788]
  AWC35_02830: multidrug transporter [K07789]
  AWC35_18385: multidrug transporter [K07789]
  AWC35_07290: C4-dicarboxylate ABC transporter [K07792]
  AWC35_20965: C4-dicarboxylate transporter [K07792]
  AWC35_17210: C4-dicarboxylate ABC transporter permease [K07793]
  AWC35_17205: hypothetical protein [K07794]
  AWC35_17200: 3-phosphoglycerate dehydrogenase [K07795]
  AWC35_19530: heavy metal RND transporter [K07796]
  AWC35_19535: efflux transporter periplasmic adaptor subunit [K07798]
  AWC35_02840: efflux transporter periplasmic adaptor subunit [K07799]
  AWC35_18395: efflux transporter periplasmic adaptor subunit [K07799]
  AWC35_22965: UDP-4-amino-4-deoxy-L-arabinose-oxoglutarate aminotransferase [K07806; EC 2.6.1.87]
  AWC35_12080: oxalate\/formate MFS antiporter [K08177]
  AWC35_19160: hypothetical protein [K08177]
  AWC35_19195: formate dehydrogenase [K08348; EC 1.17.5.3]
  AWC35_19200: formate dehydrogenase [K08349]
  AWC35_19205: formate dehydrogenase [K08350]
  AWC35_03940: hypothetical protein [K09475]
  AWC35_20295: hypothetical protein [K09476]
  AWC35_20845: hypothetical protein [K09476]
  AWC35_01460: anion permease [K09477]
  AWC35_05700: amino acid transporter [K10001]
  AWC35_05710: amino acid ABC transporter permease [K10002]
  AWC35_05705: amino acid ABC transporter permease [K10003]
  artP (AWC35_05715): arginine transporter ATP-binding subunit [K10004; EC 7.4.2.1]
  artP (AWC35_17235): arginine transporter ATP-binding subunit [K10004; EC 7.4.2.1]
  AWC35_19115: ATPase [K10125; EC 2.7.13.3]
  AWC35_12930: Crp/Fnr family transcriptional regulator [K10914]
  AWC35_10820: C4-dicarboxylate transporter [K11103]
  AWC35_15325: hypothetical protein [K12340]
  AWC35_04280: tyrosine protein kinase [K16692; EC 2.7.10.3]
  AWC35_22215: tyrosine protein kinase [K16692; EC 2.7.10.3]
  AWC35_18615: multidrug transporter [K18324]
  AWC35_18380: transporter [K18326]
  AWC35_18925: outer membrane receptor protein [K19611]
  AWC35_20730: outer membrane receptor protein [K19611]
  AWC35_23180: outer membrane receptor protein [K19611]
  AWC35_02665: carbon starvation protein A [K23676]
  AWC35_04285: protein tyrosine phosphatase [K25307; EC 3.1.3.48]
